External stimuli response > pathogen > effector-triggered immunity (ETI) network > RIN4-RPM1 immune signalling > regulatory protein (GCN4) of RIN4 activity
Solanum lycopersicum, MapMan bin assignment (MapMan store resource 539)

Identifier: 26.9.2.2.4
Parent bin: External stimuli response > pathogen > effector-triggered immunity (ETI) network > RIN4-RPM1 immune signalling

Genes assigned to this bin (2):
- Solyc07g008610
- Solyc10g012190
